Organism: Natronincola peptidivorans. Proteins placed by automatic annotation (unreviewed entries).

Sub-pathway: XMP from xanthine
Step 1 of 1: xanthine phosphoribosyltransferase (EC 2.4.2.22). Genes: xpt (SAMN05660297_01305, A0A1I0BKM7)
  XMP + diphosphate = xanthine + 5-phospho-alpha-D-ribose 1-diphosphate [RHEA:10800]

Pathway: XMP biosynthesis via salvage pathway (purine metabolism) in Natronincola peptidivorans.
